Clusters of the STRING functional association network
Organism: Sus scrofa

Mostly uncharacterized, incl. Calcium homeostasis modulator, and Acetylation: ADTRP, ACYP1, LOC100520342, CALHM4, LMO4-2, F1SE17_PIG, A0A480RQR3_PIG, NT5DC4, RUBCNL, RASSF4, LINGO3, PCDH12, LRRN3, C5orf22, FHOD3, C18orf21, LIX1, LIX1L, BMP3, NT5DC1, NEU3, TRMT13, CALHM5, ZNF674, LMO4, SLCO1A2, ACOT12, CALHM2, RNF115, RASSF2, ACOT11, TRIB2, LOC100517129, PCSK5, C1orf109, XRRA1, LOC100518318, CD300LG, ACYP2, SCAMP2
Mostly uncharacterized, incl. Calcium homeostasis modulator, and Acetylation: ADTRP, LOC100520342, CALHM4, F1SE17_PIG, A0A480RQR3_PIG, NT5DC4, RUBCNL, RASSF4, LINGO3, PCDH12, C5orf22, C18orf21, LIX1, LIX1L, NT5DC1, TRMT13, CALHM5, ZNF674, SLCO1A2, CALHM2, RASSF2, ACOT11, TRIB2, LOC100517129, C1orf109, XRRA1, LOC100518318, CD300LG
Mixed, incl. Calcium homeostasis modulator, and Limb expression 1: LOC100520342, CALHM4, NT5DC4, RUBCNL, RASSF4, C5orf22, C18orf21, LIX1, LIX1L, NT5DC1, TRMT13, CALHM5, SLCO1A2, CALHM2, RASSF2, ACOT11, TRIB2, LOC100517129, C1orf109, LOC100518318, CD300LG
Mostly uncharacterized, incl. Limb expression 1, and Ciprofloxacin ADME: LOC100520342, RUBCNL, RASSF4, C5orf22, C18orf21, LIX1, LIX1L, TRMT13, SLCO1A2, CALHM2, RASSF2, ACOT11, LOC100517129, C1orf109, LOC100518318, CD300LG
Mixed, incl. Limb expression 1, and Ciprofloxacin ADME: LOC100520342, RUBCNL, LIX1, SLCO1A2, CALHM2, ACOT11, LOC100517129, C1orf109, LOC100518318, CD300LG
Mixed, incl. Limb expression 1, and Ciprofloxacin ADME: RUBCNL, LIX1, SLCO1A2, ACOT11, C1orf109
Alternative mRNA splicing, via spliceosome, and U2-type precatalytic spliceosome: SMU1, UBL5, ZMAT2, PRPF38A, DHX9, DDX17, TCERG1, IK, MFAP1, WBP4, SRRM1, PQBP1, SRRM2, DDX5, WBP11
U2-type precatalytic spliceosome, and Transcription elongation regulator 1-like: SMU1, UBL5, ZMAT2, PRPF38A, TCERG1, IK, MFAP1, WBP4, SRRM1, SRRM2
5 nucleotidase family, and Calcium homeostasis modulator: CALHM4, NT5DC4, NT5DC1, CALHM5, TRIB2
Mixed, incl. Transcription elongation regulator 1-like, and Microfibril: UBL5, ZMAT2, PRPF38A, TCERG1, MFAP1
Mixed, incl. Acylphosphatase, and START domain: ACYP1, LMO4-2, LRRN3, FHOD3, BMP3, NEU3, LMO4, ACOT12, RNF115, PCSK5, ACYP2, SCAMP2
Mixed, incl. Acylphosphatase, and START domain: ACYP1, LMO4-2, NEU3, LMO4, ACOT12, ACYP2, SCAMP2
Mixed, incl. NGF processing, and Actin filament network formation: LRRN3, FHOD3, BMP3, RNF115, PCSK5
Mostly uncharacterized, incl. Chibby family, and CDH1/2, SANT-Helical linker 1: C14H10orf120, VSIG1, CBY3, CHD1, ANKMY2, TSPAN13, SPATA45, NMT1, RNF135, LMAN2L, FAM187B, TEX35, CBY2, C5orf47, MARK3, PURB, PHF20L1, CALHM6, TEX43, ITLN2, FAM49B, CCDC27, A0A287BR38_PIG, TMEM248
Mostly uncharacterized, incl. CYFIP-related Rac1 interactor, and N-terminal peptidyl-glycine N-myristoylation: VSIG1, ANKMY2, TSPAN13, NMT1, RNF135, LMAN2L, MARK3, PURB, PHF20L1, CALHM6, ITLN2, FAM49B, TMEM248
Mixed, incl. Leucine rich repeat, ribonuclease inhibitor type, and Lysine-specific demethylase 4-like, Tudor domain: VSIG1, ANKMY2, TSPAN13, PHF20L1, CALHM6
Mixed, incl. CYFIP-related Rac1 interactor, and N-terminal peptidyl-glycine N-myristoylation: NMT1, MARK3, PURB, FAM49B, TMEM248
Mixed, incl. Chibby family, and CDH1/2, SANT-Helical linker 1: C14H10orf120, CBY3, CHD1, SPATA45, FAM187B, TEX35, CBY2, C5orf47, TEX43, CCDC27, A0A287BR38_PIG
Mixed, incl. Chibby family, and CDH1/2, SANT-Helical linker 1: CBY3, CHD1, SPATA45, TEX35, CBY2, TEX43
Mostly uncharacterized, incl. Acid-amino acid ligase activity, and Vasohibin: C12orf10, MBD6, OR4K17, VASH1, UBR7, SLC45A1, HSF2, LRRC49, MCRIP2, F1SJ96_PIG, OR2AT4, VASH2, C3H2orf74, PSD2, MARK1, C11orf49, RERE, TTLL1, IGSF10, MAP4, COMTD1, PCDH9, LOC100157815, TTL, RBM44, MFSD5, ARL11, TPGS1, NICN1, TTC13, TOM1, ELF2, SSC5D, MARK4, ATP10A, LOC100153468, A0A287BFX3_PIG, KIAA1841, FNDC1, AKAP6, REX1BD, A0A5G2QCS7_PIG, FAM3D, TEX51, A0A5G2R7X9_PIG, TNFAIP8L2
Mostly uncharacterized, incl. Vasohibin, and Kinase associated domain 1: MBD6, VASH1, UBR7, SLC45A1, HSF2, MCRIP2, VASH2, PSD2, MARK1, RERE, IGSF10, MAP4, COMTD1, PCDH9, TTL, RBM44, ARL11, TOM1, ELF2, SSC5D, MARK4, ATP10A, FNDC1, AKAP6, A0A5G2QCS7_PIG, FAM3D, A0A5G2R7X9_PIG, TNFAIP8L2
Mixed, incl. Vasohibin, and Kinase associated domain 1: MBD6, VASH1, UBR7, SLC45A1, HSF2, VASH2, PSD2, MARK1, RERE, MAP4, PCDH9, TTL, RBM44, TOM1, ELF2, MARK4, ATP10A, AKAP6, A0A5G2R7X9_PIG, TNFAIP8L2
Mixed, incl. Vasohibin, and Kinase associated domain 1: MBD6, VASH1, HSF2, VASH2, MARK1, MAP4, TTL, RBM44, TOM1, MARK4, TNFAIP8L2
Mixed, incl. Vasohibin, and Target of Myb protein 1: MBD6, HSF2, VASH2, RBM44, TOM1, TNFAIP8L2
Kinase associated domain 1, and Vasohibin: VASH1, MARK1, MAP4, TTL, MARK4
Mixed, incl. Atrophin-like, and Transcription factor protein N terminal: UBR7, RERE, PCDH9, ELF2, AKAP6
Mixed, incl. FAM195 family, and Methyltransferase domain: MCRIP2, COMTD1, ARL11, SSC5D, FNDC1
Mixed, incl. Tubulin-glutamic acid ligase activity, and Prefoldin alpha subunit, archaea-type: C12orf10, OR4K17, LRRC49, F1SJ96_PIG, C11orf49, TTLL1, LOC100157815, MFSD5, TPGS1, NICN1, TTC13, KIAA1841, REX1BD
Mixed, incl. Tubulin-glutamic acid ligase activity, and Protein serine/threonine phosphatase inhibitor activity: LRRC49, F1SJ96_PIG, TTLL1, LOC100157815, TPGS1, NICN1, TTC13, KIAA1841
Mixed, incl. THAP-type zinc finger, and Possible plasma membrane-binding motif in junctophilins, PIP-5-kinases and protein kinases.: GON4L, CRAMP1, MORN2, SFSWAP, SCARF2, MKRN2OS, THAP7, KRT12, THAP1, ZNF227, THAP4, ANKMY1, ASPHD1, SRRD, A0A5G2QSC8_PIG, C14H8orf74
Mixed, incl. CMP kinase activity, and Suppressor of white apricot: CRAMP1, SFSWAP, SCARF2, THAP7, THAP1, A0A5G2QSC8_PIG
Mixed, incl. Nitric oxide binding, and Flagellar C1a complex subunit C1a-32: MORN2, MKRN2OS, ZNF227, THAP4, ANKMY1, C14H8orf74
Mostly uncharacterized, incl. Growth arrest and DNA damage-inducible protein GADD45, and Small domain found in the jumonji family of transcription factors: F1S7L1_PIG, LOC100516720, LOC100157955, LOC100513411, MAP3K4, SKOR2, FAM178B, CCDC60, F1SJ98_PIG, LOC100514356, FAM171B, GADD45G, DUSP2, BEX4, GADD45B, TCIM, PNRC1, CCDC28B, LOC100627380, ZNF793, A0A287AC28_PIG, KLHL24, UBXN11, MRLN, A0A287AQ62_PIG, TMEM234, PRRT2, ZC3H12A, GADD45A, A0A287BRG1_PIG, LOC102164547, AKIRIN2, LACTBL1, FRMD8, CXH4orf3, A0A5G2QSX0_PIG, GOLM1, A0A5G2RA33_PIG, XKRX, OBSCN, NFKBIZ
Mostly uncharacterized, incl. Growth arrest and DNA damage-inducible protein GADD45, and GOLM1/CASC4 family: F1S7L1_PIG, LOC100516720, LOC100157955, LOC100513411, MAP3K4, SKOR2, F1SJ98_PIG, FAM171B, GADD45G, BEX4, GADD45B, CCDC28B, ZNF793, UBXN11, A0A287AQ62_PIG, TMEM234, PRRT2, GADD45A, A0A5G2QSX0_PIG, GOLM1, A0A5G2RA33_PIG, XKRX, OBSCN
Mostly uncharacterized, incl. Coiled-coil domain-containing protein 28, and FAM171: F1S7L1_PIG, LOC100516720, LOC100157955, LOC100513411, F1SJ98_PIG, FAM171B, CCDC28B, A0A287AQ62_PIG, TMEM234, A0A5G2QSX0_PIG, A0A5G2RA33_PIG, XKRX
Mixed, incl. Coiled-coil domain-containing protein 28, and FAM171: FAM171B, CCDC28B, A0A287AQ62_PIG, TMEM234, XKRX
Mixed, incl. Growth arrest and DNA damage-inducible protein GADD45, and GOLM1/CASC4 family: MAP3K4, SKOR2, GADD45G, BEX4, GADD45B, ZNF793, UBXN11, PRRT2, GADD45A, GOLM1, OBSCN
Growth arrest and DNA damage-inducible protein GADD45, and GOLM1/CASC4 family: MAP3K4, GADD45G, BEX4, GADD45B, GADD45A, GOLM1
Mixed, incl. SEP domain, and Immunoglobulin I-set domain: SKOR2, ZNF793, UBXN11, PRRT2, OBSCN
Mixed, incl. Small domain found in the jumonji family of transcription factors, and Regulation of calcium ion binding: FAM178B, CCDC60, LOC100514356, DUSP2, TCIM, PNRC1, LOC100627380, A0A287AC28_PIG, KLHL24, MRLN, ZC3H12A, A0A287BRG1_PIG, LOC102164547, AKIRIN2, LACTBL1, FRMD8, CXH4orf3, NFKBIZ
